Carbohydrate-active enzymes of one genome, by CAZy family (locus or protein name [GenBank protein]).
Glycoside Hydrolases (GH) in 50 proteins; GlycosylTransferases (GT) in 37 proteins; Polysaccharide Lyases (PL) in 7 proteins; Carbohydrate Esterases (CE) in 11 proteins; Carbohydrate-Binding Modules (CBM) in 26 proteins

GH1 (4): HIR76_03530 (BglC) [QJF41873.1]; HIR76_06505 (BglH) [QJF42387.1]; HIR76_06070 [QJF42301.1]; HIR76_02195 (GmuD) [QJF41630.1]
GH3 (1): HIR76_04450 (NagZ) [QJF42042.1]
GH4 (4): HIR76_01480 [QJF41502.1]; HIR76_06855 [QJF42453.1]; HIR76_00970 [QJF41403.1]; HIR76_11235 [QJF43249.1]
GH5+CBM3 (1): HIR76_17630 (EglS) [QJF44448.1]
GH11 (1): HIR76_17225 (XynA) [QJF44370.1]
GH13 (4): HIR76_01155 (TreC) [QJF41440.1]; HIR76_03825 [QJF41927.1]; HIR76_08955 (MalL) [QJF42846.1]; HIR76_10600 [QJF43152.1]
GH13+CBM26 (1): HIR76_03725 (AmyE) [QJF41909.1]
GH16 (1): HIR76_06600 (BglS) [QJF42405.1]
GH18 (1): HIR76_09175 [QJF42883.1]
GH23 (4): HIR76_02665 [QJF41719.1]; HIR76_15940 (CwlP) [QJF44138.1]; HIR76_17045 [QJF44339.1]; HIR76_21085 (CwlQ) [QJF45462.1]
GH26 (1): HIR76_02175 (GmuG) [QJF41626.1]
GH30 (1): HIR76_17620 (XynC) [QJF44446.1]
GH32 (2): HIR76_07130 [QJF42505.1]; HIR76_09010 (LevB) [QJF42856.1]
GH32+CBM66 (1): HIR76_12925 (SacC) [QJF43569.1]
GH42 (2): HIR76_01505 (YesZ) [QJF41507.1]; HIR76_09120 (GanA) [QJF42872.1]
GH43 (2): HIR76_06470 (AbnB) [QJF42380.1]; HIR76_11980 (AbnA) [QJF43392.1]
GH43+CBM6 (1): HIR76_17615 (XynD) [QJF44445.1]
GH43+CBM91 (1): HIR76_17935 [QJF44504.1]
GH46 (1): HIR76_13005 [QJF43585.1]
GH51 (2): HIR76_12025 [QJF43400.1]; HIR76_12140 [QJF43422.1]
GH53 (1): HIR76_09125 (GanB) [QJF42873.1]
GH65 (1): HIR76_08950 (MdxK) [QJF45362.1]
GH68 (1): HIR76_09015 (SacB) [QJF42857.1]
GH73 (2): HIR76_08310 (LytD) [QJF42729.1]; HIR76_10700 (LytG) [QJF43170.1]
GH105 (2): HIR76_01545 (YesR) [QJF41515.1]; HIR76_11320 (RmgQ) [QJF43264.1]
GH126 (1): HIR76_03080 [QJF41789.1]
GH171 (1): HIR76_04455 [QJF42043.1]
GT1 (3): HIR76_02255 [QJF41642.1]; HIR76_16890 [QJF44309.1]; HIR76_20730 [QJF45044.1]
GT2 (11): HIR76_08450 [QJF42752.1]; HIR76_03065 [QJF41787.1]; HIR76_07195 (SpsA) [QJF42518.1]; HIR76_07160 [QJF42511.1]; HIR76_01395 [QJF41487.1]; HIR76_08380 (GgaB) [QJF42740.1]; HIR76_08375 [QJF42739.1]; HIR76_00765 [QJF41363.1]; HIR76_20350 [QJF44971.1]; HIR76_20090 [QJF44922.1]; HIR76_15885 (SunS) [QJF44128.1]
GT4 (6): HIR76_08430 [QJF42748.1]; HIR76_10940 [QJF43192.1]; HIR76_15330 (BshA) [QJF44023.1]; HIR76_14065 [QJF43784.1]; HIR76_10925 (CotsA) [QJF43189.1]; HIR76_08455 [QJF45358.1]
GT5 (1): HIR76_10905 (GlgA) [QJF43185.1]
GT8 (1): HIR76_06930 [QJF42468.1]
GT26 (1): HIR76_08325 (TagA) [QJF42732.1]
GT28 (3): HIR76_15630 [QJF44078.1]; HIR76_19125 (MurG) [QJF44734.1]; HIR76_20110 [QJF44926.1]
GT35 (1): HIR76_10910 [QJF43186.1]
GT51 (4): HIR76_07395 [QJF42556.1]; HIR76_21845 [QJF45254.1]; HIR76_15400 [QJF44036.1]; HIR76_10485 [QJF43130.1]
GT119 (3): HIR76_19130 (SpovE) [QJF44735.1]; HIR76_19315 (FtsW) [QJF44771.1]; HIR76_07090 (RodA) [QJF42497.1]
GTnc (3): HIR76_01400 [QJF41488.1]; HIR76_07225 [QJF42524.1]; HIR76_01390 [QJF41486.1]
PL1 (2): HIR76_01275 [QJF41463.1]; HIR76_17345 [QJF44393.1]
PL3 (1): HIR76_08755 [QJF42809.1]
PL9 (1): HIR76_07955 [QJF42660.1]
PL11 (2): HIR76_01515 [QJF41509.1]; HIR76_01520 [QJF41510.1]
PL26 (1): HIR76_01500 [QJF41506.1]
CE4 (5): HIR76_00135 [QJF41263.1]; HIR76_04570 (PdaB) [QJF42050.1]; HIR76_01075 (PdaA) [QJF41424.1]; HIR76_18380 [QJF44588.1]; HIR76_20790 (PdaC) [QJF45056.1]
CE7 (1): HIR76_03655 [QJF41896.1]
CE9 (1): HIR76_08725 (NagA) [QJF42803.1]
CE12 (3): HIR76_01535 [QJF41513.1]; HIR76_06575 [QJF42400.1]; HIR76_01510 [QJF41508.1]
CE14 (1): HIR76_15325 (Bshb1) [QJF44022.1]
CBM34+GH13 (1): HIR76_08925 (MdxD) [QJF42841.1]
CBM48+GH13 (1): HIR76_10890 (GlgB) [QJF43182.1]
CBM50 (10): HIR76_20605 [QJF45019.1]; HIR76_19880 [QJF44881.1]; HIR76_12485 (SafA) [QJF43489.1]; HIR76_19885 (YkvP) [QJF44882.1]; HIR76_19735 [QJF45448.1]; HIR76_20465 [QJF44993.1]; HIR76_12340 (SpoviD) [QJF43461.1]; HIR76_15050 [QJF43969.1]; HIR76_20400 [QJF44981.1]; HIR76_13495 [QJF43673.1]
CBM50+CBM50 (1): HIR76_17005 [QJF44331.1]
CBM50+CBM50+CBM50 (1): HIR76_00250 (LytE) [QJF41285.1]
CBM50+CBM50+CBM50+CBM50 (1): HIR76_16895 [QJF44310.1]
CBM50+CBM50+CBM50+CBM50+CBM50 (1): HIR76_00275 (LytF) [QJF41290.1]
CBM50+CBM50+GH18 (2): HIR76_02260 [QJF41643.1]; HIR76_05395 [QJF42188.1]
CBM63 (1): HIR76_17355 (ExlX) [QJF44395.1]
CBM68+CBM48+GH13 (1): HIR76_11410 (PulA) [QJF43281.1]

Together, these records describe Bacillus subtilis subsp. subtilis str. 168.